L-tryptophan biosynthesis in Pleurotus ostreatus

Class: Amino-acid biosynthesis. Proteins placed by automatic annotation (unreviewed entries).

Sub-pathway: L-tryptophan from chorismate
Step 4 of 5: indole-3-glycerol-phosphate synthase (EC 4.1.1.48); phosphoribosylanthranilate isomerase (EC 5.3.1.24); anthranilate synthase (EC 4.1.3.27). Genes: TRP1 (PC9H_007727, A0A8H6ZVV0)
  1-(2-carboxyphenylamino)-1-deoxy-D-ribulose 5-phosphate + H(+) = (1S,2R)-1-C-(indol-3-yl)glycerol 3-phosphate + CO2 + H2O [RHEA:23476]
  N-(5-phospho-beta-D-ribosyl)anthranilate = 1-(2-carboxyphenylamino)-1-deoxy-D-ribulose 5-phosphate [RHEA:21540]
  chorismate + L-glutamine = anthranilate + pyruvate + L-glutamate + H(+) [RHEA:21732]
Step 5 of 5: tryptophan synthase (EC 4.2.1.20). Genes: TRP5 (PC9H_000961, A0A8H7DXB3)
  (1S,2R)-1-C-(indol-3-yl)glycerol 3-phosphate + L-serine = D-glyceraldehyde 3-phosphate + L-tryptophan + H2O [RHEA:10532]

Not placed at a step:
Other members. Genes: PC9H_001129 (A0A8H7DZZ3)
